Organism: Pseudomonas borbori. Proteins placed by automatic annotation (unreviewed entries).

Sub-pathway: L-leucine from 3-methyl-2-oxobutanoate
Step 1 of 4: 2-isopropylmalate synthase (EC 2.3.3.13). Genes: leuA (SAMN05216190_13128, A0A1I5VI95), leuA (SAMN05216190_13711, A0A1I5W8T8)
  3-methyl-2-oxobutanoate + acetyl-CoA + H2O = (2S)-2-isopropylmalate + CoA + H(+) [RHEA:21524]
Step 2 of 4: 3-isopropylmalate dehydratase (EC 4.2.1.33). Genes: leuC (SAMN05216190_110133, A0A1I5QEF4), leuD (SAMN05216190_110134, A0A1I5QEY6)
  (2R,3S)-3-isopropylmalate = (2S)-2-isopropylmalate [RHEA:32287]
Step 3 of 4: 3-isopropylmalate dehydrogenase (EC 1.1.1.85). Genes: leuB (SAMN05216190_110135, A0A1I5QET3)
  (2R,3S)-3-isopropylmalate + NAD(+) = 4-methyl-2-oxopentanoate + CO2 + NADH [RHEA:32271]
Step 4 of 4: branched-chain-amino-acid transaminase (EC 2.6.1.42). Genes: ilvE (SAMN05216190_11314, A0A1I5RH07)
  L-valine + 2-oxoglutarate = 3-methyl-2-oxobutanoate + L-glutamate [RHEA:24813]
  L-leucine + 2-oxoglutarate = 4-methyl-2-oxopentanoate + L-glutamate [RHEA:18321]
  L-isoleucine + 2-oxoglutarate = (S)-3-methyl-2-oxopentanoate + L-glutamate [RHEA:24801]

Pathway: L-leucine biosynthesis (amino-acid biosynthesis) in Pseudomonas borbori.
